Ribosome 50S subunit in Strawberry lethal yellows phytoplasma CPA NZSb11

Genome GCF_000397185.1 (Mycoplasmota); 32 of 33 orthologous groups present.

- RplA, Ribosomal protein L1 (COG0081): SLY_RS01990 (WP_041784317.1, 229 aa)
- RplB, Ribosomal protein L2 (COG0090): SLY_RS01600 (WP_012359056.1, 276 aa)
- RplC, Ribosomal protein L3 (COG0087): SLY_RS01615 (WP_012359059.1, 221 aa)
- RplD, Ribosomal protein L4 (COG0088): SLY_RS01610 (WP_012359058.1, 207 aa)
- RplE, Ribosomal protein L5 (COG0094): SLY_RS01555 (WP_015637886.1, 182 aa)
- RplF, Ribosomal protein L6P/L9E (COG0097): SLY_RS01540 (WP_015637884.1, 183 aa)
- RplI, Ribosomal protein L9 (COG0359): SLY_RS03700 (WP_015638224.1, 832 aa)
- RplJ, Ribosomal protein L10 (COG0244): SLY_RS01985 (WP_015637955.1, 166 aa)
- RplK, Ribosomal protein L11 (COG0080): SLY_RS01995 (WP_012359131.1, 141 aa)
- RplL, Ribosomal protein L7/L12 (COG0222): SLY_RS01980 (WP_015637954.1, 124 aa)
- RplM, Ribosomal protein L13 (COG0102): SLY_RS01155 (WP_015637818.1, 151 aa)
- RplN, Ribosomal protein L14 (COG0093): SLY_RS01565 (WP_012359049.1, 120 aa)
- RplO, Ribosomal protein L15 (COG0200): SLY_RS01520 (WP_015637882.1, 145 aa)
- RplP, Ribosomal protein L16/L10AE (COG0197): SLY_RS01580 (WP_012359052.1, 140 aa)
- RplQ, Ribosomal protein L17 (COG0203): SLY_RS01475 (WP_012359031.1, 118 aa)
- RplR, Ribosomal protein L18 (COG0256): SLY_RS01535 (WP_012359043.1, 117 aa)
- RplS, Ribosomal protein L19 (COG0335): SLY_RS01420 (WP_015637863.1, 118 aa)
- RplT, Ribosomal protein L20 (COG0292): SLY_RS03300 (WP_015638156.1, 294 aa)
- RplU, Ribosomal protein L21 (COG0261): SLY_RS01650 (WP_012359066.1, 102 aa)
- RplV, Ribosomal protein L22 (COG0091): SLY_RS01590 (WP_012359054.1, 122 aa)
- RplW, Ribosomal protein L23 (COG0089): SLY_RS01605 (WP_012359057.1, 94 aa)
- RplX, Ribosomal protein L24 (COG0198): SLY_RS01560 (WP_015637887.1, 115 aa)
- RpmA, Ribosomal protein L27 (COG0211): SLY_RS01640 (WP_012359064.1, 93 aa)
- RpmB, Ribosomal protein L28 (COG0227): SLY_RS02275 (WP_012359177.1, 61 aa)
- RpmC, Ribosomal protein L29 (COG0255): SLY_RS01575 (WP_012359051.1, 96 aa)
- RpmD, Ribosomal protein L30/L7E (COG1841): SLY_RS01525 (WP_012359041.1, 65 aa)
- RpmE, Ribosomal protein L31 (COG0254): SLY_RS02270 (WP_012359176.1, 79 aa)
- RpmF, Ribosomal protein L32 (COG0333): SLY_RS01625 (WP_012359061.1, 65 aa)
- RpmG, Ribosomal protein L33 (COG0267): SLY_RS02090 (WP_012359142.1, 49 aa), SLY_RS04960 (WP_081475352.1, 48 aa)
- RpmH, Ribosomal protein L34 (COG0230): SLY_RS02065 (WP_012359139.1, 44 aa)
- RpmI, Ribosomal protein L35 (COG0291): SLY_RS03295 (WP_012358701.1, 65 aa)
- RpmJ, Ribosomal protein L36 (COG0257): SLY_RS01495 (WP_012359035.1, 38 aa)
Not found in this genome: RplY (COG1825)
